Organism: Phocaeicola sartorii. Proteins placed by automatic annotation (unreviewed entries).

Sub-pathway: 7,8-dihydroneopterin triphosphate from GTP
Step 1 of 1: GTP cyclohydrolase I (EC 3.5.4.16). Genes: folE (C802_01070, R9IKF0)
  GTP + H2O = 7,8-dihydroneopterin 3'-triphosphate + formate + H(+) [RHEA:17473]

Pathway: 7,8-dihydroneopterin triphosphate biosynthesis (cofactor biosynthesis) in Phocaeicola sartorii.
